Organism: Phyllobacterium endophyticum. Proteins placed by automatic annotation (unreviewed entries).

Sub-pathway: malonyl-CoA from acetyl-CoA
Step 1 of 1: biotin carboxylase (EC 6.3.4.14). Genes: accC (CU100_10355, A0A2P7AX35)
  N(6)-biotinyl-L-lysyl-[protein] + hydrogencarbonate + ATP = N(6)-carboxybiotinyl-L-lysyl-[protein] + ADP + phosphate + H(+) [RHEA:13501]
Step 1 of 1: acetyl-CoA carboxytransferase (EC 2.1.3.15). Genes: accA (CU100_23515, A0A2P7ALI6), accD (CU100_01730, A0A2P7AZA2)
  N(6)-carboxybiotinyl-L-lysyl-[protein] + acetyl-CoA = N(6)-biotinyl-L-lysyl-[protein] + malonyl-CoA [RHEA:54728]

Pathway: malonyl-CoA biosynthesis (lipid metabolism) in Phyllobacterium endophyticum.
